Pentose phosphate pathway in Herbaspirillum autotrophicum IAM 14942
Subsystem of EMBL GEMs Herbaspirillum autotrophicum IAM 14942, a genome-scale metabolic model of Herbaspirillum autotrophicum IAM 14942. It holds 11 reactions and 11 genes.
The model file names no subsystems; reactions are grouped by the subsystem or pathway that their identifiers have in BiGG, VMH, KEGG or MetaCyc, so a group may be only a fragment of its pathway.

1. 6-phosphogluconate dehydratase, EC 4.2.1.12
   6-Phospho-D-gluconate => 2-Dehydro-3-deoxy-D-gluconate 6-phosphate + H2O  (cytosol)
   Genes: WP_050463927.1

2. 2-dehydro-3-deoxy-phosphogluconate aldolase, EC 4.1.2.55
   2-Dehydro-3-deoxy-D-gluconate 6-phosphate => Glyceraldehyde 3-phosphate + Pyruvate  (cytosol)
   Genes: WP_050463928.1

3. Transaldolase, EC 2.2.1.2
   Glyceraldehyde 3-phosphate + Sedoheptulose 7-phosphate <=> D-Erythrose 4-phosphate + D-Fructose 6-phosphate  (cytosol)
   Genes: WP_050463925.1

4. Sedoheptulose 1,7-bisphosphate D-glyceraldehyde-3-phosphate-lyase, EC 4.1.2.13
   Sedoheptulose 1,7-bisphosphate <=> Dihydroxyacetone phosphate + D-Erythrose 4-phosphate  (cytosol)
   Genes: WP_050461757.1

5. Transketolase, EC 2.2.1.1
   D-Erythrose 4-phosphate + D-Xylulose 5-phosphate <=> D-Fructose 6-phosphate + Glyceraldehyde 3-phosphate  (cytosol)
   Genes: WP_050461261.1 or (WP_050463194.1 and WP_050463254.1)

6. Transketolase, EC 2.2.1.1
   Alpha-D-Ribose 5-phosphate + D-Xylulose 5-phosphate <=> Glyceraldehyde 3-phosphate + Sedoheptulose 7-phosphate  (cytosol)
   Genes: WP_050461261.1 or (WP_050463194.1 and WP_050463254.1)

7. Glucose 6-phosphate dehydrogenase, EC 1.1.1.49
   D-Glucose 6-phosphate + NADP+ <=> 6-phospho-D-glucono-1,5-lactone + H+ + NADPH  (cytosol)
   Genes: WP_050463926.1

8. Glucose 6 phosphate isomerase, EC 5.3.1.9
   D-Glucose 6-phosphate <=> Beta D glucose 6 phosphate  (cytosol)
   Genes: WP_050463944.1

9. Beta-D-Glucose-6-phosphate NADP+ 1-oxoreductase, EC 1.1.1.49
   NADP+ + Beta D glucose 6 phosphate => 6-phospho-D-glucono-1,5-lactone + H+ + NADPH  (cytosol)
   Genes: WP_050463926.1

10. Ribose-5-phosphate isomerase, EC 5.3.1.6
   Alpha-D-Ribose 5-phosphate <=> D-Ribulose 5-phosphate  (cytosol)
   Genes: WP_050465641.1

11. Ribulose 5-phosphate 3-epimerase, EC 5.1.3.1
   D-Ribulose 5-phosphate <=> D-Xylulose 5-phosphate  (cytosol)
   Genes: WP_050462775.1

Genes: WP_050463928.1, WP_050463927.1, WP_050461757.1, WP_050463926.1, WP_050463944.1, WP_050462775.1, WP_050465641.1, WP_050463925.1, WP_050461261.1, WP_050463194.1, WP_050463254.1